Organism: Medicago truncatula
Source: MapMan bin assignment (PLAZA 5.0)

Protein factor (3):
Medtr1g115920, Medtr4g094355, Medtr5g039050

Protein factor (2):
Medtr5g022690 Medtr3g045130

Protein factor (1):
Medtr7g037560

Protein factor (3):
Medtr4g112780, Medtr4g114330, Medtr0011s0330

MapMan bin: RNA processing > pre-mRNA splicing > U2-type-intron-specific major spliceosome > U4/U6 small nuclear ribonucleoprotein particle (snRNP)
Identifier: 16.2.1.3
Parent bin: RNA processing > pre-mRNA splicing > U2-type-intron-specific major spliceosome
Child terms with annotated genes: RNA processing > pre-mRNA splicing > U2-type-intron-specific major spliceosome > U4/U6 small nuclear ribonucleoprotein particle (snRNP) > protein factor (PRPF3) (3); RNA processing > pre-mRNA splicing > U2-type-intron-specific major spliceosome > U4/U6 small nuclear ribonucleoprotein particle (snRNP) > protein factor (PRPF4) (2); RNA processing > pre-mRNA splicing > U2-type-intron-specific major spliceosome > U4/U6 small nuclear ribonucleoprotein particle (snRNP) > protein factor (PRPF31) (1); RNA processing > pre-mRNA splicing > U2-type-intron-specific major spliceosome > U4/U6 small nuclear ribonucleoprotein particle (snRNP) > protein factor (NHP2L1/SNU13) (3)
